Organism: Punica granatum
Source: MapMan bin assignment (PLAZA 5.0)

Genes assigned to this bin (2):
- PGR044G1279
- PGR119G0719

MapMan bin: Cell cycle organisation > organellar DNA replication > DNA recombination > recombination mediator (Whirly)
Identifier: 13.5.7.1
Parent bin: Cell cycle organisation > organellar DNA replication > DNA recombination
